Pathway: O-Antigen repeat unit biosynthesis - Candidatus Thiodictyon syntrophicum
KEGG pathway tsy00542
Organism: Candidatus Thiodictyon syntrophicum (Prokaryotes > Bacteria > other Gammaproteobacteria > Thiodictyon)
Projected from a reference pathway through KEGG orthologs, so not all of it need apply to this organism.
Only part of this genome's gene assignments is listed here.
Class: Metabolism > Glycan biosynthesis and metabolism

Genes
THSYN_25240: hypothetical protein [K02851; EC 2.7.8.33, 2.7.8.35]
